One subsystem of AGORA2 Catonella morbi ATCC 51271, a genome-scale metabolic model of Catonella morbi ATCC 51271, version 2.01: 18 reactions and 26 genes.

- ATP + 2-deoxy-D-ribose => 2-deoxy-D-ribose 5-phosphate(2-) + ADP + proton in the cytosol. Deoxyribokinase (EC 2.7.1.15), encoded by GCWU000282_RS01060 or GCWU000282_RS04760 or GCWU000282_RS10910 or GCWU000282_RS05465. Rhea 30874; KEGG R02750; MetaNetX MNXR97781.
- 2-deoxy-D-ribose 5-phosphate(2-) <=> Acetaldehyde + Glyceraldehyde 3-phosphate in the cytosol. 2-Deoxy-D-ribose-5-phosphate acetaldehyde-lyase (EC 4.1.2.4), encoded by GCWU000282_RS01275. MetaNetX MNXR50871.
- 2-Dehydro-3-deoxy-D-gluconate 6-phosphate <=> Glyceraldehyde 3-phosphate + Pyruvate in the cytosol. 2-dehydro-3-deoxy-D-gluconate-6-phosphate (EC 4.1.2.14), encoded by GCWU000282_RS12575 and GCWU000282_RS12575. MetaNetX MNXR55318.
- Glyceraldehyde 3-phosphate + Sedoheptulose 7-phosphate <=> D-Erythrose 4-phosphate + D-Fructose 6-phosphate in the cytosol. Transaldolase (EC 2.2.1.2), encoded by GCWU000282_RS13265. KEGG R01827; MetaNetX MNXR104715.
- Sedoheptulose 1,7-bisphosphate <=> Dihydroxyacetone phosphate + D-Erythrose 4-phosphate in the cytosol. Sedoheptulose 1,7-bisphosphate D-glyceraldehyde-3-phosphate-lyase (EC 4.1.2.13), encoded by GCWU000282_RS14635 or GCWU000282_RS03235 or GCWU000282_RS04755. MetaNetX MNXR2186.
- D-Erythrose 4-phosphate + D-xylulose 5-phosphate(2-) <=> D-Fructose 6-phosphate + Glyceraldehyde 3-phosphate in the cytosol. Transketolase (EC 2.2.1.1), encoded by GCWU000282_RS09425 or GCWU000282_RS12420 or GCWU000282_RS12415. KEGG R01830; MetaNetX MNXR104869.
- alpha-D-Ribose 5-phosphate + D-xylulose 5-phosphate(2-) <=> Glyceraldehyde 3-phosphate + Sedoheptulose 7-phosphate in the cytosol. Transketolase (EC 2.2.1.1), encoded by GCWU000282_RS09425 or GCWU000282_RS12420 or GCWU000282_RS12415. MetaNetX MNXR104868.
- ATP + Sedoheptulose 7-phosphate => ADP + proton + Sedoheptulose 1,7-bisphosphate in the cytosol. ATPSedoheptulose 7-phosphate 1-phosphotransferase (EC 2.7.1.11), encoded by GCWU000282_RS06730 or GCWU000282_RS11155 or GCWU000282_RS14630. MetaNetX MNXR4174.
- 2-Deoxy-D-ribose 1-phosphate <=> 2-deoxy-D-ribose 5-phosphate(2-) in the cytosol. 2-Deoxy-D-Ribose 1-Phosphate 1, 5-Phosphomutase Ec:5.4.2.7, encoded by GCWU000282_RS01270. MetaNetX MNXR4396.
- alpha-D-Ribose 1-phosphate <=> alpha-D-Ribose 5-phosphate in the cytosol. Phosphopentomutase (EC 5.4.2.-, 5.4.2.2, 5.4.2.7), encoded by GCWU000282_RS01270. MetaNetX MNXR103115.
- ATP + alpha-D-Ribose 5-phosphate <=> AMP + proton + 5-Phospho-alpha-D-ribose 1-diphosphate in the cytosol. Phosphoribosylpyrophosphate Synthetase (EC 2.7.6.1), encoded by GCWU000282_RS06380. MetaNetX MNXR103215.
- alpha-D-Ribose 5-phosphate <=> D-ribulose 5-phosphate(2-) in the cytosol. Ribose-5-Phosphate Isomerase (EC 5.3.1.6), encoded by GCWU000282_RS08000 or GCWU000282_RS06235 or GCWU000282_RS15175. MetaNetX MNXR104084.
- D-ribulose 5-phosphate(2-) <=> D-xylulose 5-phosphate(2-) in the cytosol. Ribulose 5-Phosphate 3-Epimerase (EC 5.1.3.1), encoded by GCWU000282_RS07290 or GCWU000282_RS15165. KEGG R01529; MetaNetX MNXR104083.
- ATP + D-ribose => ADP + proton + alpha-D-Ribose 5-phosphate in the cytosol. Ribokinase (EC 2.7.1.15), encoded by GCWU000282_RS04760 or GCWU000282_RS01060 or GCWU000282_RS10910 or GCWU000282_RS05465. MetaNetX MNXR103431.
- ATP + D-ribulose => ADP + proton + D-ribulose 5-phosphate(2-) in the cytosol. D-Ribulokinase (EC 2.7.1.47), encoded by GCWU000282_RS04810.
- ATP + L-Ribulose => ADP + proton + L-Ribulose 5-phosphate in the cytosol. L-ribulokinase (L-ribulose) (EC 2.7.1.16), encoded by GCWU000282_RS04810. MetaNetX MNXR5448.
- Nicotinamide adenine dinucleotide + xylitol <=> proton + Nicotinamide adenine dinucleotide - reduced + D-xylulose in the cytosol. Xylitol Dehydrogenase (D-Xyulose-Forming) (EC 1.1.1.9), encoded by GCWU000282_RS00355. MetaNetX MNXR84426.
- ATP + D-xylulose => ADP + proton + D-xylulose 5-phosphate(2-) in the cytosol. Xylulokinase (EC 2.7.1.17), encoded by GCWU000282_RS10400. KEGG R01639; MetaNetX MNXR105255.

Genes: GCWU000282_RS01060, GCWU000282_RS04760, GCWU000282_RS10910, GCWU000282_RS05465, GCWU000282_RS01275, GCWU000282_RS12575, GCWU000282_RS14635, GCWU000282_RS03235, GCWU000282_RS04755, GCWU000282_RS06730, GCWU000282_RS11155, GCWU000282_RS14630, GCWU000282_RS01270, GCWU000282_RS06380, GCWU000282_RS04810, GCWU000282_RS07290, GCWU000282_RS15165, GCWU000282_RS08000, GCWU000282_RS06235, GCWU000282_RS15175, GCWU000282_RS13265, GCWU000282_RS09425, GCWU000282_RS12420, GCWU000282_RS12415, GCWU000282_RS10400, GCWU000282_RS00355

Subsystem: Pentose phosphate pathway